Organism: Flintibacter faecis. Proteins placed by automatic annotation (unreviewed entries).

Member: ribonucleoside-diphosphate reductase (EC 1.17.4.1). Genes: H8S55_11390 (A0A8J6IYR2), H8S55_11395 (A0A8J6J688)
  a 2'-deoxyribonucleoside 5'-diphosphate + [thioredoxin]-disulfide + H2O = a ribonucleoside 5'-diphosphate + [thioredoxin]-dithiol [RHEA:23252]

Pathway: DNA replication (genetic information processing) in Flintibacter faecis.
